Ubiquinone biosynthesis in Histidinibacterium lentulum

Class: Cofactor biosynthesis. Proteins placed by automatic annotation (unreviewed entries).

Member: 4-hydroxybenzoate polyprenyltransferase (EC 2.5.1.39). Genes: ubiA (EAT49_09590, A0A3N2R5P3)
  all-trans-octaprenyl diphosphate + 4-hydroxybenzoate = 4-hydroxy-3-(all-trans-octaprenyl)benzoate + diphosphate [RHEA:27782]
Member: 2-methoxy-6-polyprenyl-1,4-benzoquinol methylase (EC 2.1.1.201); demethylmenaquinone methyltransferase (EC 2.1.1.163). Genes: ubiE (EAT49_12295, A0A3N2R1D3)
  a 2-methoxy-6-(all-trans-polyprenyl)benzene-1,4-diol + S-adenosyl-L-methionine = a 5-methoxy-2-methyl-3-(all-trans-polyprenyl)benzene-1,4-diol + S-adenosyl-L-homocysteine + H(+) [RHEA:28286]
  a 2-demethylmenaquinol + S-adenosyl-L-methionine = a menaquinol + S-adenosyl-L-homocysteine + H(+) [RHEA:42640]
Member: 3-demethylubiquinol 3-O-methyltransferase (EC 2.1.1.64); 2-polyprenyl-6-hydroxyphenol methylase (EC 2.1.1.222). Genes: ubiG (EAT49_07255, A0A3N2R6G0)
  a 3-demethylubiquinol + S-adenosyl-L-methionine = a ubiquinol + S-adenosyl-L-homocysteine + H(+) [RHEA:44380]
  a 3-(all-trans-polyprenyl)benzene-1,2-diol + S-adenosyl-L-methionine = a 2-methoxy-6-(all-trans-polyprenyl)phenol + S-adenosyl-L-homocysteine + H(+) [RHEA:31411]
Other members. Genes: ubiU (EAT49_20090, A0A3N2QHJ6), ubiV (EAT49_20095, A0A3N2QHL3), EAT49_17220 (A0A3N2QS60), ubiB (EAT49_12300, A0A3N2R1U7), EAT49_06120 (A0A3N2R646)
